Tetrahydrofolate biosynthesis in Gibbsiella quercinecans

Class: Cofactor biosynthesis. Proteins placed by automatic annotation (unreviewed entries).

Sub-pathway: 2-amino-4-hydroxy-6-hydroxymethyl-7,8-dihydropteridine diphosphate from 7,8-dihydroneopterin triphosphate
Step 3 of 4: dihydroneopterin aldolase (EC 4.1.2.25); 7,8-dihydroneopterin epimerase (EC 5.1.99.8). Genes: folB (AWC35_15230, A0A250B3C8)
  7,8-dihydroneopterin = 6-hydroxymethyl-7,8-dihydropterin + glycolaldehyde [RHEA:10540]
  7,8-dihydroneopterin = 7,8-dihydromonapterin [RHEA:45328]

Sub-pathway: 7,8-dihydrofolate from 2-amino-4-hydroxy-6-hydroxymethyl-7,8-dihydropteridine diphosphate and 4-aminobenzoate
Step 1 of 2: dihydropteroate synthase (EC 2.5.1.15). Genes: folP (AWC35_09205, A0A250AZV2)
  (7,8-dihydropterin-6-yl)methyl diphosphate + 4-aminobenzoate = 7,8-dihydropteroate + diphosphate [RHEA:19949]
Step 2 of 2: tetrahydrofolate synthase (EC 6.3.2.17); dihydrofolate synthase (EC 6.3.2.12). Genes: AWC35_19595 (A0A250B544)
  (6S)-5,6,7,8-tetrahydrofolyl-(gamma-L-Glu)(n) + L-glutamate + ATP = (6S)-5,6,7,8-tetrahydrofolyl-(gamma-L-Glu)(n+1) + ADP + phosphate + H(+) [RHEA:10580]
  7,8-dihydropteroate + L-glutamate + ATP = 7,8-dihydrofolate + ADP + phosphate + H(+) [RHEA:23584]
  (6R)-5,10-methylenetetrahydrofolyl-(gamma-L-Glu)(n) + L-glutamate + ATP = (6R)-5,10-methylenetetrahydrofolyl-(gamma-L-Glu)(n+1) + ADP + phosphate + H(+) [RHEA:51912]
  10-formyltetrahydrofolyl-(gamma-L-Glu)(n) + L-glutamate + ATP = 10-formyltetrahydrofolyl-(gamma-L-Glu)(n+1) + ADP + phosphate + H(+) [RHEA:51904]

Sub-pathway: 5,6,7,8-tetrahydrofolate from 7,8-dihydrofolate
Step 1 of 1: dihydrofolate reductase (EC 1.5.1.3). Genes: folA (AWC35_08725, A0A250AZL2)
  (6S)-5,6,7,8-tetrahydrofolate + NADP(+) = 7,8-dihydrofolate + NADPH + H(+) [RHEA:15009]

Not placed at a step:
Other members. Genes: AWC35_16010 (A0A250B3L0)
